# Glyoxylate and dicarboxylate metabolism - Paenibacillus mucilaginosus KNP414
KEGG pathway pms00630
Organism: Paenibacillus mucilaginosus KNP414 (Prokaryotes > Bacteria > Bacilli > Paenibacillus)
Genes are placed on KEGG's reference pathway by orthology. The organism may not use every step.
Class: Metabolism > Carbohydrate metabolism

Glyoxylate cycle (module M00012, partly present):
(1) Acetyl-CoA + Oxaloacetate <=> Citrate. Citrate + CoA <=> Acetyl-CoA + H2O + Oxaloacetate (R00351, EC 2.3.3.1, 2.3.3.5). Catalysed by citrate synthase: citZ (KNP414_01280), citA (KNP414_05968).
(2) Citrate <=> cis-Aconitate. Citrate <=> cis-Aconitate + H2O (R01325, EC 4.2.1.3). Catalysed by aconitate hydratase: acn (KNP414_00546).
(3) cis-Aconitate <=> Isocitrate. Isocitrate <=> cis-Aconitate + H2O (R01900, EC 4.2.1.3). Catalysed by aconitate hydratase: acn.
(4) Isocitrate => Glyoxylate. Reaction R00479. No gene is listed for this step.
(5) Acetyl-CoA + Glyoxylate => (S)-Malate. Reaction R00472 or R00473 then R10612. No gene is listed for this step.
(6) (S)-Malate <=> Oxaloacetate. (S)-Malate + NAD+ <=> Oxaloacetate + NADH + H+ (R00342, EC 1.1.1.37). Catalysed by malate dehydrogenase: mdh (KNP414_01283).

Further reactions:
  Acetyl-CoA => Acetoacetyl-CoA. 2 Acetyl-CoA <=> CoA + Acetoacetyl-CoA (R00238, EC 2.3.1.9). Catalysed by acetyl-CoA C-acetyltransferase: atoB (KNP414_02583).
  2-Phosphoglycolate => Glycolate. 2-Phosphoglycolate + H2O <=> Glycolate + Orthophosphate (R01334, EC 3.1.3.18). Catalysed by phosphoglycolate phosphatase: KNP414_00166, KNP414_02654, KNP414_07713, KNP414_01251, KNP414_04466.
  Glycolate + Oxygen <=> Glyoxylate + Hydrogen peroxide (R00475, EC 1.1.3.15). Catalysed by glycolate dehydrogenase FAD-linked subunit: glcD (KNP414_04533); glycolate dehydrogenase iron-sulfur subunit: KNP414_04532.
  Hydrogen peroxide => Oxygen. 2 Hydrogen peroxide <=> Oxygen + 2 H2O (R00009, EC 1.11.1.6). Catalysed by catalase: katX2 (KNP414_07888), katA (KNP414_07226), katX (KNP414_06513).
  Glycine => L-Serine. 5,10-Methylenetetrahydrofolate + Glycine + H2O <=> Tetrahydrofolate + L-Serine (R00945, EC 2.1.2.1). Catalysed by glycine hydroxymethyltransferase: glyA (KNP414_00043).
  Hydroxypyruvate => D-Glycerate. D-Glycerate + NAD+ <=> Hydroxypyruvate + NADH + H+ (R01388, EC 1.1.1.29, 1.1.1.81). Catalysed by glycerate dehydrogenase: KNP414_00592, KNP414_01817; glyoxylate/hydroxypyruvate/2-ketogluconate reductase: KNP414_03014.
  Hydroxypyruvate => D-Glycerate. D-Glycerate + NADP+ <=> Hydroxypyruvate + NADPH + H+ (R01392, EC 1.1.1.79, 1.1.1.81). Catalysed by glyoxylate/hydroxypyruvate/2-ketogluconate reductase: KNP414_03014.
  Glycine => Ammonia. Glycine + Tetrahydrofolate + NAD+ <=> 5,10-Methylenetetrahydrofolate + Ammonia + CO2 + NADH + H+ (R01221, EC 1.4.1.27). Catalysed by glycine cleavage system P protein (glycine dehydrogenase) subunit 1: gcvPA (KNP414_07402); glycine cleavage system P protein (glycine dehydrogenase) subunit 2: gcvPB (KNP414_07403); dihydrolipoyl dehydrogenase: bfmBC (KNP414_02693), pdhD (KNP414_06346); glycine cleavage system T protein (aminomethyltransferase): gcvT (KNP414_07401); glycine cleavage system H protein: gcvH (KNP414_00753), gcvH2 (KNP414_07400).
  Glycolate <=> Glyoxylate. Glycolate + NADP+ <=> Glyoxylate + NADPH + H+ (R00465, EC 1.1.1.79). Catalysed by glyoxylate/hydroxypyruvate/2-ketogluconate reductase: KNP414_03014.
  Glycolate => Glyoxylate. Glycolate + Acceptor <=> Glyoxylate + Reduced acceptor (R00476, EC 1.1.99.14). Catalysed by glycolate dehydrogenase FAD-linked subunit: glcD; glycolate dehydrogenase iron-sulfur subunit: KNP414_04532.
  Glycolate <=> Glyoxylate. Glycolate + NAD+ <=> Glyoxylate + NADH + H+ (R00717, EC 1.1.1.29). Catalysed by glycerate dehydrogenase: KNP414_00592, KNP414_01817.
  L-Glutamate => L-Glutamine. ATP + L-Glutamate + Ammonia <=> ADP + Orthophosphate + L-Glutamine (R00253, EC 6.3.1.2). Catalysed by glutamine synthetase: glnA (KNP414_02913), glnA2 (KNP414_06747).
  Hydroxypyruvate <=> 2-Hydroxy-3-oxopropanoate (R01394, EC 5.3.1.22). Catalysed by hydroxypyruvate isomerase: KNP414_02312, KNP414_06630.
  D-Glycerate <=> 2-Hydroxy-3-oxopropanoate. D-Glycerate + NAD+ <=> 2-Hydroxy-3-oxopropanoate + NADH + H+ (R01745, EC 1.1.1.60). Catalysed by 2-hydroxy-3-oxopropionate reductase: garR (KNP414_04895).
  D-Glycerate <=> 2-Hydroxy-3-oxopropanoate. D-Glycerate + NADP+ <=> 2-Hydroxy-3-oxopropanoate + NADPH + H+ (R01747, EC 1.1.1.60). Catalysed by 2-hydroxy-3-oxopropionate reductase: garR.
  D-Glycerate => 2-Phospho-D-glycerate. D-Glycerate + ATP <=> 2-Phospho-D-glycerate + ADP (R08572, EC 2.7.1.165). Catalysed by glycerate 2-kinase: KNP414_01818, KNP414_04894.
  Acetate => Acetyl-CoA. ATP + Acetate + CoA <=> AMP + Diphosphate + Acetyl-CoA (R00235, EC 6.2.1.1). Catalysed by acetyl-CoA synthetase: acsA (KNP414_03909).
  4-Hydroxy-2-oxoglutarate <=> Pyruvate + Glyoxylate (R00470, EC 4.1.3.42). Catalysed by 2-dehydro-3-deoxyphosphogluconate aldolase / (4S)-4-hydroxy-2-oxoglutarate aldolase: KNP414_00580, KNP414_04771, KNP414_01528.
  N-Formylderivatives => Formate. 10-Formyltetrahydrofolate + H2O <=> Formate + Tetrahydrofolate (R00944, EC 3.5.1.10). Catalysed by formyltetrahydrofolate deformylase: purU (KNP414_00659).
  N-Formylderivatives => Formate. L-Formylkynurenine + H2O <=> Formate + L-Kynurenine (R01959, EC 3.5.1.9). Catalysed by arylformamidase: KNP414_03552.

Compounds on the reference map, across all species:
Oxygen; CO2; Ammonia; Pyruvate; Acetyl-CoA; L-Glutamate; 2-Oxoglutarate; Hydrogen peroxide; Acetate; Oxaloacetate; Glycine; Succinate; Glyoxylate; Formate; L-Glutamine; L-Serine; Succinyl-CoA; Propanoyl-CoA; Glycerone phosphate; Butanoyl-CoA; (S)-Malate; Citrate; Glycolate; Hydroxypyruvate; 3-Phospho-D-glycerate; Oxalate; D-Glycerate; Glycolaldehyde; Isocitrate; Oxalyl-CoA; Acetoacetyl-CoA; cis-Aconitate; meso-Tartaric acid; 2-Phospho-D-glycerate; (S)-Methylmalonyl-CoA; Formyl-CoA; Crotonoyl-CoA; Pentanoyl-CoA; (R,R)-Tartaric acid; Dihydroxyfumarate; 2-Phosphoglycolate; 4-Hydroxy-2-oxoglutarate; 2-Hydroxy-3-oxopropanoate; D-Ribulose 1,5-bisphosphate; (R)-Methylmalonyl-CoA; Ethylene glycol; Mesaconate; 3-Ethylmalate; 3-Oxalomalate; 3-Propylmalate; Formyl phosphate; 2-Hydroxy-3-oxoadipate; 2-Hydroxy-3-oxosuccinate; trans-2,3-Epoxysuccinate; (R)-3-Hydroxybutanoyl-CoA; L-threo-3-Methylaspartate; L-Malyl-CoA; L-erythro-3-Methylmalyl-CoA; 2-Methylfumaryl-CoA; N-Formylderivatives; (2S)-Ethylmalonyl-CoA; (2S)-Methylsuccinyl-CoA; (2R)-Ethylmalonyl-CoA; D-Ribulose 1-phosphate

Modules complete in this genome:
  Glycine cleavage system (M00621)

Related pathways:
  Glycolysis / Gluconeogenesis; Citrate cycle (TCA cycle); Pentose phosphate pathway; Ascorbate and aldarate metabolism; Fatty acid degradation; Purine metabolism; Alanine, aspartate and glutamate metabolism; Glycine, serine and threonine metabolism; Pyruvate metabolism; Carbon fixation by Calvin cycle; Vitamin B6 metabolism; Nitrogen metabolism
